Peptidyl-diphthamide biosynthesis in Epichloe festucae Fl1

Class: Protein modification. Proteins placed by automatic annotation (unreviewed entries).

Member: 2-(3-amino-3-carboxypropyl)histidine synthase (EC 2.5.1.108). Genes: DPH1 (C2857_007073, A0A7S9KQD9)
  L-histidyl-[translation elongation factor 2] + S-adenosyl-L-methionine = 2-[(3S)-amino-3-carboxypropyl]-L-histidyl-[translation elongation factor 2] + S-methyl-5'-thioadenosine + H(+) [RHEA:36783]
Member: diphthine methyl ester synthase (EC 2.1.1.314). Genes: DPH5 (C2857_006877, A0A7S9KM12)
  2-[(3S)-amino-3-carboxypropyl]-L-histidyl-[translation elongation factor 2] + 4 S-adenosyl-L-methionine = diphthine methyl ester-[translation elongation factor 2] + 4 S-adenosyl-L-homocysteine + 3 H(+) [RHEA:42652]
Other members. Genes: C2857_005847 (A0A7S9KT34)
